Organism: Staphylococcus pragensis. Proteins placed by automatic annotation (unreviewed entries).

Sub-pathway: S-methyl-5-thio-alpha-D-ribose 1-phosphate from S-methyl-5'-thioadenosine (hydrolase route)
Step 1 of 2: adenosylhomocysteine nucleosidase (EC 3.2.2.9); methylthioadenosine nucleosidase (EC 3.2.2.16). Genes: mtnN (E2558_04555, A0A4Z1BVH7)
  S-methyl-5'-thioadenosine + H2O = 5-(methylsulfanyl)-D-ribose + adenine [RHEA:13617]
  5'-deoxyadenosine + H2O = 5-deoxy-D-ribose + adenine [RHEA:29859]
  S-adenosyl-L-homocysteine + H2O = S-(5-deoxy-D-ribos-5-yl)-L-homocysteine + adenine [RHEA:17805]

Pathway: L-methionine biosynthesis via salvage pathway (amino-acid biosynthesis) in Staphylococcus pragensis.
